Organism: Mus musculus (translated from human by orthology)
Evidence: text mining, prediction, high-throughput screens or automatic expansion of pathway diagrams; not curated as such by hand

Text-mined or predicted regulation:
1. Transcription factors without a cited paper, each regulates transcription of [this gene product]: Cebpa, Ctcf, E2f1, E2f4, Ets1, Foxa1, Gata2, Runx1, Sox2, Stat1, Tfap2c [PAZAR, DoRothEA confidence D]

Target: Spata6l
Identifier: B2RV46
Protein name: Spermatogenesis associated 6-like protein